EMBL GEMs Legionella israelensis Bercovier 4: Arginine and proline metabolism
Organism: Legionella israelensis Bercovier 4
28 reactions and 21 genes.
The model file names no subsystems; reactions are grouped by the subsystem or pathway that their identifiers have in BiGG, VMH, KEGG or MetaCyc, so a group may be only a fragment of its pathway.

1. Acetylornithine deacetylase, EC 3.5.1.16
   N2-Acetyl-L-ornithine + H2O → Acetate + Ornithine  (cytosol)
   Genes: WP_058501081.1

2. Ornithine carbamoyltransferase, EC 2.1.3.3
   Carbamoyl phosphate + Ornithine ⇌ L-Citrulline + H+ + Phosphate  (cytosol)
   Genes: WP_058500417.1

3. Argininosuccinate synthase, EC 6.3.4.5
   L-Aspartate + ATP + L-Citrulline → AMP + N(omega)-(L-Arginino)succinate + H+ + Diphosphate  (cytosol)
   Genes: WP_058502896.1

4. Argininosuccinate lyase, EC 4.3.2.1
   N(omega)-(L-Arginino)succinate ⇌ L-Arginine + Fumarate  (cytosol)
   Genes: WP_058502897.1

5. Arginine decarboxylase, EC 4.1.1.19
   L-Arginine + H+ → Agmatine + CO2  (cytosol)
   Genes: WP_058501742.1

6. Arginine succinyltransferase, EC 2.3.1.109
   L-Arginine + Succinyl-CoA → CoA + H+ + N2-Succinyl-L-arginine  (cytosol)
   Genes: WP_058501437.1

7. Succinylarginine dihydrolase, EC 3.5.3.23
   2 H+ + 2 H2O + N2-Succinyl-L-arginine → CO2 + 2 Ammonium + N2-Succinyl-L-ornithine  (cytosol)
   Genes: WP_058501438.1

8. Succinylornithine transaminase, EC 2.6.1.81
   2-Oxoglutarate + N2-Succinyl-L-ornithine → L-Glutamate + N2-Succinyl-L-glutamate 5-semialdehyde  (cytosol)
   Genes: WP_058501438.1

9. N-acetylglutamate synthase, EC 2.3.1.1
   Acetyl-CoA + L-Glutamate → N-Acetyl-L-glutamate + CoA + H+  (cytosol)
   Genes: WP_058500415.1

10. Acetylglutamate kinase, EC 2.7.2.8
   N-Acetyl-L-glutamate + ATP → N-Acetyl-L-glutamyl 5-phosphate + ADP  (cytosol)
   Genes: WP_058500416.1

11. N-acetyl-g-glutamyl-phosphate reductase, EC 1.2.1.38
   N-Acetyl-L-glutamate 5-semialdehyde + NADP+ + Phosphate ⇌ N-Acetyl-L-glutamyl 5-phosphate + H+ + NADPH  (cytosol)
   Genes: WP_058500414.1

12. Acetylornithine transaminase, EC 2.6.1.11
   N2-Acetyl-L-ornithine + 2-Oxoglutarate ⇌ N-Acetyl-L-glutamate 5-semialdehyde + L-Glutamate  (cytosol)
   Genes: WP_058503056.1

13. N-acetylornithine deacetylase
   N-Acetyl-L-glutamate 5-semialdehyde + H2O → Acetate + L-Glutamate 5-semialdehyde  (cytosol)
   Genes: WP_058501081.1

14. L-glutamate 5-semialdehyde dehydratase (spontaneous)
   L-Glutamate 5-semialdehyde → 1-Pyrroline-5-carboxylate + H+ + H2O  (cytosol)
   Genes: none (spontaneous)

15. 1-pyrroline-5-carboxylate dehydrogenase, EC 1.5.1.12
   1-Pyrroline-5-carboxylate + 2 H2O + NAD+ → L-Glutamate + H+ + NADH  (cytosol)
   Genes: WP_058501431.1

16. Pyrroline-5-carboxylate reductase, EC 1.5.1.2
   1-Pyrroline-5-carboxylate + 2 H+ + NADPH → NADP+ + L-Proline  (cytosol)
   Genes: WP_058501613.1

17. Proline dehydrogenase, EC 1.5.99.8
   FAD + L-Proline → 1-Pyrroline-5-carboxylate + FADH2 + H+  (cytosol)
   Genes: WP_058501431.1

18. Succinylglutamic semialdehyde dehydrogenase, EC 1.2.1.71
   H2O + NAD+ + N2-Succinyl-L-glutamate 5-semialdehyde → 2 H+ + NADH + N2-Succinyl-L-glutamate  (cytosol)
   Genes: WP_058501503.1

19. Succinylglutamate desuccinylase, EC 3.5.1.96
   H2O + N2-Succinyl-L-glutamate → L-Glutamate + Succinate  (cytosol)

20. Ornithine transaminase, EC 2.6.1.13
   2-Oxoglutarate + Ornithine → L-Glutamate + L-Glutamate 5-semialdehyde  (cytosol)
   Genes: WP_058503056.1

21. Aminopeptidase (pro-gly)
   H2O + L-Prolinylglycine → Glycine + L-Proline  (cytosol)
   Genes: WP_058500701.1 or WP_058501388.1 or WP_058501775.1

22. Arginine decarboxylase, EC 4.1.1.19
   L-Arginine + H+ → Agmatine + CO2  (periplasm)
   Genes: WP_058501742.1

23. Carbamoyl-phosphate synthase (glutamine-hydrolysing), EC 6.3.5.5
   2 ATP + L-Glutamine + H2O + Bicarbonate → 2 ADP + Carbamoyl phosphate + L-Glutamate + 2 H+ + Phosphate  (cytosol)
   Genes: WP_058500697.1 or WP_082636460.1 or (WP_058500697.1 and WP_082636460.1)

24. Putrescine Transaminase, EC 2.6.1.82
   2-Oxoglutarate + Putrescine → 4-Aminobutanal + L-Glutamate  (cytosol)

25. Aminobutyraldehyde dehydrogenase, EC 1.2.1.3
   4-Aminobutanal + H2O + NAD+ → 4-Aminobutanoate + 2 H+ + NADH  (cytosol)
   Genes: WP_058502052.1

26. 4-aminobutyrate transaminase, EC 2.6.1.19
   4-Aminobutanoate + 2-Oxoglutarate → L-Glutamate + Succinic semialdehyde  (cytosol)
   Genes: WP_058503056.1

27. Succinate-semialdehyde dehydrogenase (NAD), EC 1.2.1.24
   H2O + NAD+ + Succinic semialdehyde → 2 H+ + NADH + Succinate  (cytosol)
   Genes: WP_058501699.1

28. Succinate-semialdehyde dehydrogenase (NADP), EC 1.2.1.79
   H2O + NADP+ + Succinic semialdehyde → 2 H+ + NADPH + Succinate  (cytosol)
   Genes: WP_058501699.1

Genes: WP_058503056.1, WP_058502052.1, WP_058500416.1, WP_058500415.1, WP_058501081.1, WP_058500414.1, WP_058500701.1, WP_058501388.1, WP_058501775.1, WP_058501742.1, WP_058502897.1, WP_058502896.1, WP_058501437.1, WP_058500697.1, WP_082636460.1, WP_058500417.1, WP_058501431.1, WP_058501613.1, WP_058501438.1, WP_058501503.1, WP_058501699.1